Photosynthesis > calvin cycle > glyceraldehyde 3-phosphate dehydrogenase
Oryza brachyantha, MapMan bin assignment (PLAZA 5.0)

Identifier: 1.2.3
Parent bin: Photosynthesis > calvin cycle

Genes assigned to this bin (2):
- LOC102704595 (glyceraldehyde-3-phosphate dehydrogenase GAPB, chloroplastic)
- LOC102711250 (glyceraldehyde-3-phosphate dehydrogenase A, chloroplastic)
